Organism: Utricularia gibba
Source: MapMan bin assignment (PLAZA 5.0)

Genes assigned to this bin (1):
- unitig_748.g7190

MapMan bin: Cellular respiration > glycolysis > cytosolic glycolysis > glyceraldehyde 3-phosphate dehydrogenase activities > NADP-dependent glyceraldehyde 3-phosphate dehydrogenase
Identifier: 2.1.1.4.2
Parent bin: Cellular respiration > glycolysis > cytosolic glycolysis > glyceraldehyde 3-phosphate dehydrogenase activities
